Organism: Glareola pratincola. Proteins placed by automatic annotation (unreviewed entries).

Sub-pathway: phosphatidylglycerol from CDP-diacylglycerol
Step 1 of 2: CDP-diacylglycerol--glycerol-3-phosphate 1-phosphatidyltransferase (EC 2.7.8.5). Genes: Pgs1 (GLAPRA_R06825, A0A7L4MKW4)
  a CDP-1,2-diacyl-sn-glycerol + sn-glycerol 3-phosphate = a 1,2-diacyl-sn-glycero-3-phospho-(1'-sn-glycero-3'-phosphate) + CMP + H(+) [RHEA:12593]

Pathway: phosphatidylglycerol biosynthesis (phospholipid metabolism) in Glareola pratincola.
